S100A8
Organism: Homo sapiens

Predicted complexes listed under this subunit:
HPR, S100A8, KIR3DS1 [hu.MAP3]
S100A8, SERPINB3, LGALS7 [hu.MAP]
S100A8, KIR3DS1, S100A7A, CALML5 [hu.MAP3]
S100A8, S100A11, KIR3DS1, S100A7A, CALML5 [hu.MAP3]
S100A8, S100A11, LGALS7, KIR3DS1, S100A7A, CALML5 [hu.MAP3]